EMBL GEMs Halarsenatibacter silvermanii SLAS 1: Glycine and Serine Metabolism
Organism: Halarsenatibacter silvermanii SLAS 1
9 reactions and 11 genes.
The model file names no subsystems; reactions are grouped by the subsystem or pathway that their identifiers have in BiGG, VMH, KEGG or MetaCyc, so a group may be only a fragment of its pathway.

reaction | equation | compartment | EC | gene rule | PMID
Alanine glyoxylate aminotransferase  irreversible | L-Alanine + Glyoxylate ⇌ Glycine + Pyruvate | cytosol | 2.6.1.44 | WP_089759801.1 | -
Glycine hydroxymethyltransferase, reversible | L-Serine + 5,6,7,8-Tetrahydrofolate ⇌ Glycine + H2O + 5,10-Methylenetetrahydrofolate | cytosol | 2.1.2.1 | WP_089761546.1 | -
Glycine C-acetyltransferase | Acetyl-CoA + Glycine ⇌ L-2-Amino-3-oxobutanoate + CoA | cytosol | 2.3.1.37 | WP_089760882.1 | -
Glycerate kinase | ATP + (R)-Glycerate → D-Glycerate 2-phosphate + ADP + H+ | cytosol | 2.7.1.31 | WP_089757667.1 | -
Phosphoglycerate dehydrogenase | 3-Phospho-D-glycerate + NAD+ → 3-Phosphohydroxypyruvate + H+ + NADH | cytosol | 1.1.1.95 | WP_089761873.1 | -
Phosphoserine transaminase | 3-Phosphohydroxypyruvate + L-Glutamate → 2-Oxoglutarate + O-Phospho-L-serine | cytosol | 2.6.1.52 | - | -
Phosphoserine phosphatase (L-serine) | H2O + O-Phospho-L-serine → Phosphate + L-Serine | cytosol | 3.1.3.3 | - | -
L-serine deaminase | L-Serine → Ammonium + Pyruvate | cytosol | 4.3.1.19 | WP_089758127.1 or WP_089761451.1 or (WP_089759878.1 and WP_089759880.1) | -
L-threonine dehydrogenase | NAD+ + L-Threonine → L-2-Amino-3-oxobutanoate + H+ + NADH | cytosol | 1.1.1.103 | WP_089760884.1 or WP_089762338.1 | -

Genes: WP_089759801.1, WP_089761546.1, WP_089760882.1, WP_089757667.1, WP_089761873.1, WP_089758127.1, WP_089761451.1, WP_089759878.1, WP_089759880.1, WP_089760884.1, WP_089762338.1